MapMan bin: RNA biosynthesis > DNA-dependent RNA polymerase complexes > RNA polymerase V complex > subunit NRPE3
Species: Chenopodium quinoa
Database: MapMan bin assignment (MapMan store resource 546)
Identifier: 15.1.5.3
Parent bin: RNA biosynthesis > DNA-dependent RNA polymerase complexes > RNA polymerase V complex

Genes assigned to this bin (3):
- aur62010272-ra
- aur62013252-ra
- aur62026162-ra
